A KEGG organism pathway
Organism: Micromonospora chalcea (Prokaryotes > Bacteria > Actinomycetota > Micromonospora)
Genes are placed on KEGG's reference pathway by orthology. The organism may not use every step.

Reaction sequence 1 (genes listed for only part of it):
(1) L-Glutamate => 4-Aminobutanoate. Reaction R00261. No gene is listed for this step.
(2) 4-Aminobutanoate <=> Succinate semialdehyde. 4-Aminobutanoate + 2-Oxoglutarate <=> Succinate semialdehyde + L-Glutamate (R01648, EC 2.6.1.19). Catalysed by 4-aminobutyrate aminotransferase: PVK74_11140; 4-aminobutyrate aminotransferase / (S)-3-amino-2-methylpropionate transaminase / 5-aminovalerate transaminase: gabT (PVK74_26180).
(3) Succinate semialdehyde => Succinate. Succinate semialdehyde + NAD+ + H2O <=> Succinate + NADH + H+ (R00713, EC 1.2.1.16). Catalysed by succinate-semialdehyde dehydrogenase / glutarate-semialdehyde dehydrogenase: PVK74_00725, PVK74_01690. Alternatively: Succinate semialdehyde + NADP+ + H2O <=> Succinate + NADPH + H+ (R00714, EC 1.2.1.16, 1.2.1.79). Catalysed by succinate-semialdehyde dehydrogenase / glutarate-semialdehyde dehydrogenase: PVK74_00725, PVK74_01690.

Further reactions:
* L-Glutamate <=> Ammonia + 2-Oxoglutarate. L-Glutamate + NAD+ + H2O <=> 2-Oxoglutarate + Ammonia + NADH + H+ (R00243, EC 1.4.1.2). Catalysed by glutamate dehydrogenase: PVK74_15605.
* L-Glutamate <=> Ammonia + 2-Oxoglutarate. L-Glutamate + NADP+ + H2O <=> 2-Oxoglutarate + Ammonia + NADPH + H+ (R00248, EC 1.4.1.13, 1.4.1.4). Catalysed by glutamate dehydrogenase (NADP+): gdhA (PVK74_04270); glutamate synthase (NADPH) large chain: gltB (PVK74_12190); glutamate synthase (NADPH) small chain: PVK74_12185.
* L-Glutamine + 2-Oxoglutarate => L-Glutamate. 2 L-Glutamate + NADP+ <=> L-Glutamine + 2-Oxoglutarate + NADPH + H+ (R00114, EC 1.4.1.13). Catalysed by glutamate synthase (NADPH) large chain: gltB; glutamate synthase (NADPH) small chain: PVK74_12185.
* L-Glutamate => L-Glutamine. ATP + L-Glutamate + Ammonia <=> ADP + Orthophosphate + L-Glutamine (R00253, EC 6.3.1.2). Catalysed by glutamine synthetase: glnA (PVK74_03705), glnA (PVK74_13235), glnA (PVK74_13300), PVK74_28465.
* L-Glutamine => Ammonia + L-Glutamate. L-Glutamine + H2O <=> L-Glutamate + Ammonia (R00256, EC 3.5.1.2, 6.3.5.5). Catalysed by carbamoyl-phosphate synthase large subunit: PVK74_01510, carB (PVK74_02440); carbamoyl-phosphate synthase small subunit: carA (PVK74_02435); phosphoribosylformylglycinamidine synthase subunit PurQ / glutaminase: purQ (PVK74_22085).
* L-Glutamine => Carbamoyl phosphate. 2 ATP + L-Glutamine + HCO3- + H2O <=> 2 ADP + Orthophosphate + L-Glutamate + Carbamoyl phosphate (R00575, EC 6.3.5.5). Catalysed by carbamoyl-phosphate synthase large subunit: PVK74_01510, carB; carbamoyl-phosphate synthase small subunit: carA.
* L-Glutamine => D-Glucosamine 6-phosphate. L-Glutamine + D-Fructose 6-phosphate <=> L-Glutamate + D-Glucosamine 6-phosphate (R00768, EC 2.6.1.16). Catalysed by glutamine---fructose-6-phosphate transaminase (isomerizing): PVK74_16465, glmS (PVK74_17430).
* L-Glutamine => 5-Phosphoribosylamine. 5-Phosphoribosylamine + Diphosphate + L-Glutamate <=> L-Glutamine + 5-Phospho-alpha-D-ribose 1-diphosphate + H2O (R01072, EC 2.4.2.14). Catalysed by amidophosphoribosyltransferase: purF (PVK74_22110).
* (S)-1-Pyrroline-5-carboxylate <=> L-Glutamate. (S)-1-Pyrroline-5-carboxylate + NAD+ + 2 H2O <=> L-Glutamate + NADH + H+ (R00707, EC 1.2.1.88). Catalysed by 1-pyrroline-5-carboxylate dehydrogenase: pruA (PVK74_26365).
* (S)-1-Pyrroline-5-carboxylate <=> L-Glutamate. (S)-1-Pyrroline-5-carboxylate + NADP+ + 2 H2O <=> L-Glutamate + NADPH + H+ (R00708, EC 1.2.1.88). Catalysed by 1-pyrroline-5-carboxylate dehydrogenase: pruA.
* Pyruvate => L-Alanine. L-Alanine + NAD+ + H2O <=> Pyruvate + Ammonia + NADH + H+ (R00396, EC 1.4.1.1). Catalysed by alanine dehydrogenase: ald (PVK74_02865).
* L-Aspartate => Oxaloacetate. L-Aspartate + H2O + Oxygen <=> Oxaloacetate + Ammonia + Hydrogen peroxide (R00357, EC 1.4.3.16). Catalysed by L-aspartate oxidase: PVK74_19415.
* L-Aspartate <=> L-Asparagine. ATP + L-Aspartate + L-Glutamine + H2O <=> AMP + Diphosphate + L-Asparagine + L-Glutamate (R00578, EC 6.3.5.4). Catalysed by asparagine synthase (glutamine-hydrolysing): PVK74_03710, PVK74_07360, asnB (PVK74_11355), PVK74_25880.
* L-Aspartate => N6-(1,2-Dicarboxyethyl)-AMP. GTP + IMP + L-Aspartate <=> GDP + Orthophosphate + N6-(1,2-Dicarboxyethyl)-AMP (R01135, EC 6.3.4.4). Catalysed by adenylosuccinate synthase: PVK74_21980, PVK74_22020.
* N6-(1,2-Dicarboxyethyl)-AMP => Fumarate. N6-(1,2-Dicarboxyethyl)-AMP <=> Fumarate + AMP (R01083, EC 4.3.2.2). Catalysed by adenylosuccinate lyase: purB (PVK74_22065).
* L-Aspartate => N-Carbamoyl-L-aspartate. Carbamoyl phosphate + L-Aspartate <=> Orthophosphate + N-Carbamoyl-L-aspartate (R01397, EC 2.1.3.2). Catalysed by aspartate carbamoyltransferase catalytic subunit: PVK74_02425.
* L-Aspartate => N-(L-Arginino)succinate. ATP + L-Citrulline + L-Aspartate <=> AMP + Diphosphate + N-(L-Arginino)succinate (R01954, EC 6.3.4.5). Catalysed by argininosuccinate synthase: PVK74_02645, argG (PVK74_11185).
* N-(L-Arginino)succinate => Fumarate. N-(L-Arginino)succinate <=> Fumarate + L-Arginine (R01086, EC 4.3.2.1). Catalysed by argininosuccinate lyase: argH (PVK74_02650), PVK74_09240.

The pathway described above: Alanine, aspartate and glutamate metabolism - Micromonospora chalcea
KEGG pathway mchl00250
Class: Metabolism > Amino acid metabolism
